Carbohydrate-active enzymes of one genome, by CAZy family (locus or protein name [GenBank protein]).
Glycoside Hydrolases (GH) in 5 proteins; GlycosylTransferases (GT) in 1 proteins; Carbohydrate Esterases (CE) in 1 proteins; Carbohydrate-Binding Modules (CBM) in 1 proteins

GH13 (3): V3317_00995 [WVU88880.1]; V3317_01045 [WVU88890.1]; V3317_00555 [WVU88799.1]
GH65 (1): V3317_01050 [WVU88891.1]
GTnc (1): V3317_01545 [WVU88986.1]
CE9 (1): V3317_00770 [WVU88840.1]
CBM48+GH13 (1): V3317_01040 [WVU88889.1]

Together, these records describe Mycoplasmopsis felis.